Carbohydrate-active enzymes of one genome, by CAZy family (locus or protein name [GenBank protein]).
Glycoside Hydrolases (GH) in 54 proteins; GlycosylTransferases (GT) in 29 proteins; Carbohydrate Esterases (CE) in 7 proteins; Carbohydrate-Binding Modules (CBM) in 4 proteins

GH1
  G4D54_09025 [QJA02556.1]
  G4D54_03510 [QJA01557.1]
  G4D54_04325 [QJA01700.1]
  G4D54_19370 [QJA04432.1]
  G4D54_21425 [QJA04810.1]
  G4D54_00860 [QJA01059.1]
  G4D54_02105 [QJA01294.1]
  G4D54_03370 [QJA01529.1]
  G4D54_04335 [QJA01702.1]
  G4D54_02115 [QJA01296.1]
  G4D54_08365 [QJA02432.1]
  G4D54_19375 [QJA04433.1]
  G4D54_18135 (fragment) [QJA04216.1]
  G4D54_05455 [QJA01908.1]
  G4D54_08645 (AscB) [QJA02484.1]
  G4D54_00175 [QJA00931.1]
  G4D54_17590 [QJA04125.1]
  G4D54_17525 [QJA04112.1]
  G4D54_15040 [QJA03662.1]
  G4D54_05465 [QJA01910.1]
  G4D54_04965 [QJA01819.1]
  G4D54_17240 [QJA04060.1]
GH3
  G4D54_21080 (fragment) [QJA04750.1]
GH4
  G4D54_16160 [QJA03862.1]
  G4D54_08200 [QJA02400.1]
  G4D54_01735 [QJA01224.1]
GH13
  G4D54_15665 [QJA03769.1]
  G4D54_00700 (TreC) [QJA01030.1]
  G4D54_01930 [QJA01261.1]
GH23
  G4D54_12460 [QJA03202.1]
  G4D54_04615 [QJA01756.1]
  G4D54_06395 [QJA02076.1]
  G4D54_07375 [QJA02258.1]
  G4D54_20510 [QJA04648.1]
GH25
  G4D54_20395 [QJA04626.1]
  G4D54_14165 [QJA03507.1]
  G4D54_20830 (fragment) [QJA04704.1]
GH31+CBM32
  G4D54_06650 [QJA02122.1]
GH32
  G4D54_17190 [QJA04050.1]
GH38
  G4D54_21435 [QJA04812.1]
  G4D54_00240 [QJA00942.1]
GH43
  G4D54_01605 [QJA01200.1]
GH73
  G4D54_22090 [QJA04932.1]
  G4D54_08130 [QJA02388.1]
  G4D54_16295 [QJA03888.1]
GH77
  G4D54_07245 (MalQ) [QJA02234.1]
GH112
  G4D54_05945 (GnpA) [QJA01998.1]
  G4D54_16425 (GnpA) [QJA03913.1]
GH170
  G4D54_17785 [QJA04157.1]
  G4D54_01995 [QJA01274.1]
GH190
  G4D54_18765 [QJA04316.1]
GT2
  G4D54_20915 [QJA04720.1]
  G4D54_20920 [QJA04721.1]
  G4D54_20935 [QJA04724.1]
  G4D54_20220 [QJA04592.1]
  G4D54_20855 [QJA04709.1]
  G4D54_20195 [QJA04587.1]
  G4D54_00640 [QJA01018.1]
  G4D54_13940 [QJA03466.1]
  G4D54_20225 [QJA04593.1]
  G4D54_02390 [QJA01348.1]
GT4
  G4D54_20925 [QJA04722.1]
  G4D54_14265 [QJA03527.1]
  G4D54_13955 [QJA03469.1]
  G4D54_13950 [QJA03468.1]
  G4D54_20940 [QJA04725.1]
  G4D54_14255 [QJA03525.1]
GT5
  G4D54_02935 (GlgA) [QJA01446.1]
GT28
  G4D54_13580 (MurG) [QJA03401.1]
GT35
  G4D54_07240 [QJA02233.1]
  G4D54_20180 [QJA04584.1]
GT51
  G4D54_09525 [QJA02652.1]
  G4D54_12225 [QJA03158.1]
  G4D54_09515 [QJA02651.1]
  G4D54_01495 [QJA01179.1]
GT119
  G4D54_13585 (FtsW) [QJA03402.1]
  G4D54_00085 [QJA00914.1]
  G4D54_09220 [QJA02594.1]
GT121
  G4D54_21645 [QJA04849.1]
GTnc
  G4D54_20985 [QJA04732.1]
CE4
  G4D54_16230 [QJA03876.1]
  G4D54_14470 [QJA03565.1]
  G4D54_14305 [QJA03535.1]
  G4D54_16225 [QJA03875.1]
CE9
  G4D54_06795 (NagA) [QJA02151.1]
  G4D54_01480 [QJA01176.1]
  G4D54_16175 (NagA) [QJA03865.1]
CBM48+GH13
  G4D54_20170 (PulA) [QJA04582.1]
CBM66+GH32+CBM66
  G4D54_17765 [QJA04153.1]
CBMnc+GH13
  G4D54_20265 (GlgB) [QJA04600.1]

Together, these records describe [Clostridium] innocuum ATCC 14501.